DTDP-L-rhamnose biosynthesis in Corynebacterium urealyticum DSM 7109

Class: Carbohydrate biosynthesis. Proteins placed by automatic annotation (unreviewed entries).

Member: dTDP-4-dehydrorhamnose 3,5-epimerase (EC 5.1.3.13). Genes: cu0240 (B1VEL1)
  dTDP-4-dehydro-6-deoxy-alpha-D-glucose = dTDP-4-dehydro-beta-L-rhamnose [RHEA:16969]
Other members. Genes: cu0469 (B1VF90)
